Glutamate metabolism in Enterobacter asburiae LF7a
Subsystem of AGORA2 Enterobacter asburiae LF7a, a genome-scale metabolic model of Enterobacter asburiae LF7a, version 2.01. It holds 11 reactions and 16 genes.

1. glutamate racemase (GLUR), EC 5.1.1.3
   D-Glutamate <=> L-glutamate  (cytosol)
   Genes: 640513.3.4445.peg
   MetaNetX MNXR31606

2. 4-aminobutyrate transaminase (ABTAr), EC 2.6.1.19
   4-Aminobutanoate + 2-Oxoglutarate <=> L-glutamate + Succinic semialdehyde  (cytosol)
   Genes: g.27062.CDS.4494
   MetaNetX MNXR30569

3. L-Alanine Transaminase (ALATA_L), EC 2.6.1.2
   2-Oxoglutarate + L-alanine <=> L-glutamate + Pyruvate  (cytosol)
   Genes: 640513.3.3158.peg
   Rhea 19456; KEGG R00258; MetaNetX MNXR95698

4. Glutamine Synthetase (GLNS), EC 6.3.1.2
   ATP + L-glutamate + Ammonium => ADP + L-glutamine + H+ + phosphate  (cytosol)
   Genes: 640513.3.4542_18.peg
   Rhea 16172; KEGG R00253; MetaNetX MNXR100024

5. glutaminase (GLUN), EC 1.4.1.13, 1.4.7.1, 3.5.1.2, 3.5.1.38, 4.3.3.6, 6.3.4.2, 6.3.5.2, 6.3.5.4, 6.3.5.5
   L-glutamine + H2O => L-glutamate + Ammonium  (cytosol)
   Genes: 640513.3.2316.peg
   Rhea 15892; KEGG R00256; MetaNetX MNXR100030

6. glutamate dehydrogenase (NADP) (GLUDy), EC 1.4.1.4
   L-glutamate + H2O + NADP+ <=> 2-Oxoglutarate + H+ + NADPH + Ammonium  (cytosol)
   Genes: 640513.3.1871_8.peg
   MetaNetX MNXR82980

7. L-Glutamate:NADP+ oxidoreductase (transaminating) (GLUOX), EC 1.4.1.13
   2 L-glutamate + NADP+ <=> 2-Oxoglutarate + L-glutamine + H+ + NADPH  (cytosol)
   Genes: g.27062.CDS.4387 and (g.27062.CDS.3956 or g.27062.CDS.4331)
   MetaNetX MNXR31609

8. glutamate synthase (NADH2) (GLUSx), EC 1.4.1.13
   2-Oxoglutarate + L-glutamine + H+ + NADH => 2 L-glutamate + NAD+  (cytosol)
   Genes: 640513.3.3325_2.peg or 640513.3.4055_1.peg or 640513.3.4056_2.peg
   MetaNetX MNXR31608

9. glutamate synthase (NADPH) (GLUSy), EC 1.4.1.13
   2-Oxoglutarate + L-glutamine + H+ + NADPH => 2 L-glutamate + NADP+  (cytosol)
   Genes: 640513.3.peg.3325 or 640513.3.peg.4055 or 640513.3.peg.4056

10. 1-pyrroline-5-carboxylate dehydrogenase (P5CD), EC 1.5.1.12
   1-Pyrroline-5-carboxylate + 2 H2O + NAD+ => L-glutamate + H+ + NADH  (cytosol)
   Genes: g.27062.CDS.1656
   MetaNetX MNXR69619

11. 1-pyrroline-5-carboxylate dehydrogenase (PUTA3), EC 1.5.1.12
   L-Glutamate 5-semialdehyde + H2O + NAD+ => L-glutamate + 2 H+ + NADH  (cytosol)
   Genes: g.27062.CDS.1656
   MetaNetX MNXR32297